Peptidoglycan biosynthesis - Brachybacterium ginsengisoli
KEGG pathway bgg00550
Organism: Brachybacterium ginsengisoli (Prokaryotes > Bacteria > Actinomycetota > Brachybacterium)
The steps and any description are KEGG's general ones. This genome's genes are matched to them by orthology.
Class: Metabolism > Glycan biosynthesis and metabolism

[Reactions]
UDP-N-acetyl-alpha-D-glucosamine => UDP-N-acetyl-3-(1-carboxyvinyl)-D-glucosamine. Phosphoenolpyruvate + UDP-N-acetyl-alpha-D-glucosamine <=> UDP-N-acetyl-3-(1-carboxyvinyl)-D-glucosamine + Orthophosphate (R00660, EC 2.5.1.7). Catalysed by UDP-N-acetylglucosamine 1-carboxyvinyltransferase: murA (CFK41_07365), CFK41_07915.
UDP-N-acetyl-3-(1-carboxyvinyl)-D-glucosamine => UDP-N-acetylmuramate. UDP-N-acetylmuramate + NAD+ <=> UDP-N-acetyl-3-(1-carboxyvinyl)-D-glucosamine + NADH + H+ (R03191, EC 1.3.1.98). Catalysed by UDP-N-acetylmuramate dehydrogenase: CFK41_05965.
UDP-N-acetylmuramate => UDP-N-acetylmuramoyl-L-alanine. ATP + UDP-N-acetylmuramate + L-Alanine <=> ADP + Orthophosphate + UDP-N-acetylmuramoyl-L-alanine (R03193, EC 6.3.2.8). Catalysed by UDP-N-acetylmuramate--alanine ligase: murC (CFK41_11485).
UDP-N-acetylmuramoyl-L-alanine => UDP-N-acetylmuramoyl-L-alanyl-D-glutamate. ATP + UDP-N-acetylmuramoyl-L-alanine + D-Glutamate <=> ADP + Orthophosphate + UDP-N-acetylmuramoyl-L-alanyl-D-glutamate (R02783, EC 6.3.2.9). Catalysed by UDP-N-acetylmuramoylalanine--D-glutamate ligase: CFK41_11500.
UDP-N-acetylmuramoyl-L-alanyl-gamma-D-glutamyl-L-lysine + D-Alanyl-D-alanine => UDPMurNAc(oyl-L-Ala-D-gamma-Glu-L-Lys-D-Ala-D-Ala). ATP + UDP-N-acetylmuramoyl-L-alanyl-gamma-D-glutamyl-L-lysine + D-Alanyl-D-alanine <=> ADP + Orthophosphate + UDPMurNAc(oyl-L-Ala-D-gamma-Glu-L-Lys-D-Ala-D-Ala) (R04573, EC 6.3.2.10). Catalysed by UDP-N-acetylmuramoyl-tripeptide--D-alanyl-D-alanine ligase: CFK41_11510.
UDPMurNAc(oyl-L-Ala-D-gamma-Glu-L-Lys-D-Ala-D-Ala) + di-trans,poly-cis-Undecaprenyl phosphate => MurAc(oyl-L-Ala-D-gamma-Glu-L-Lys-D-Ala-D-Ala)-diphospho-undecaprenol. UDPMurNAc(oyl-L-Ala-D-gamma-Glu-L-Lys-D-Ala-D-Ala) + di-trans,poly-cis-Undecaprenyl phosphate <=> UMP + MurAc(oyl-L-Ala-D-gamma-Glu-L-Lys-D-Ala-D-Ala)-diphospho-undecaprenol (R05629, EC 2.7.8.13). Catalysed by phospho-N-acetylmuramoyl-pentapeptide-transferase: CFK41_11505, CFK41_03860.
MurAc(oyl-L-Ala-D-gamma-Glu-L-Lys-D-Ala-D-Ala)-diphospho-undecaprenol => Undecaprenyl-diphospho-N-acetylmuramoyl-(N-acetylglucosamine)-L-alanyl-gamma-D-glutamyl-L-lysyl-D-alanyl-D-alanine. MurAc(oyl-L-Ala-D-gamma-Glu-L-Lys-D-Ala-D-Ala)-diphospho-undecaprenol + UDP-N-acetyl-alpha-D-glucosamine <=> Undecaprenyl-diphospho-N-acetylmuramoyl-(N-acetylglucosamine)-L-alanyl-gamma-D-glutamyl-L-lysyl-D-alanyl-D-alanine + UDP (R05662, EC 2.4.1.227). Catalysed by UDP-N-acetylglucosamine--N-acetylmuramyl-(pentapeptide) pyrophosphoryl-undecaprenol N-acetylglucosamine transferase: murG (CFK41_11490).
UDP-N-acetylmuramoyl-L-alanyl-D-glutamate => UDP-N-acetylmuramoyl-L-alanyl-gamma-D-glutamyl-meso-2,6-diaminopimelate. ATP + UDP-N-acetylmuramoyl-L-alanyl-D-glutamate + meso-2,6-Diaminoheptanedioate <=> ADP + Orthophosphate + UDP-N-acetylmuramoyl-L-alanyl-gamma-D-glutamyl-meso-2,6-diaminopimelate (R02788, EC 6.3.2.13). Catalysed by UDP-N-acetylmuramoyl-L-alanyl-D-glutamate--2,6-diaminopimelate ligase: CFK41_11515, CFK41_04145.
UDP-N-acetylmuramoyl-L-alanyl-gamma-D-glutamyl-meso-2,6-diaminopimelate + D-Alanyl-D-alanine => UDP-N-acetylmuramoyl-L-alanyl-D-glutamyl-6-carboxy-L-lysyl-D-alanyl-D-alanine. ATP + UDP-N-acetylmuramoyl-L-alanyl-gamma-D-glutamyl-meso-2,6-diaminopimelate + D-Alanyl-D-alanine <=> ADP + Orthophosphate + UDP-N-acetylmuramoyl-L-alanyl-D-glutamyl-6-carboxy-L-lysyl-D-alanyl-D-alanine (R04617, EC 6.3.2.10). Catalysed by UDP-N-acetylmuramoyl-tripeptide--D-alanyl-D-alanine ligase: CFK41_11510.
UDP-N-acetylmuramoyl-L-alanyl-D-glutamyl-6-carboxy-L-lysyl-D-alanyl-D-alanine + di-trans,poly-cis-Undecaprenyl phosphate => Undecaprenyl-diphospho-N-acetylmuramoyl-L-alanyl-D-glutamyl-meso-2,6-diaminopimeloyl-D-alanyl-D-alanine. UDP-N-acetylmuramoyl-L-alanyl-D-glutamyl-6-carboxy-L-lysyl-D-alanyl-D-alanine + di-trans,poly-cis-Undecaprenyl phosphate <=> UMP + Undecaprenyl-diphospho-N-acetylmuramoyl-L-alanyl-D-glutamyl-meso-2,6-diaminopimeloyl-D-alanyl-D-alanine (R05630, EC 2.7.8.13). Catalysed by phospho-N-acetylmuramoyl-pentapeptide-transferase: CFK41_11505, CFK41_03860.
Undecaprenyl-diphospho-N-acetylmuramoyl-L-alanyl-D-glutamyl-meso-2,6-diaminopimeloyl-D-alanyl-D-alanine => Undecaprenyl-diphospho-N-acetylmuramoyl-(N-acetylglucosamine)-L-alanyl-D-glutamyl-meso-2,6-diaminopimeloyl-D-alanyl-D-alanine. Undecaprenyl-diphospho-N-acetylmuramoyl-L-alanyl-D-glutamyl-meso-2,6-diaminopimeloyl-D-alanyl-D-alanine + UDP-N-acetyl-alpha-D-glucosamine <=> Undecaprenyl-diphospho-N-acetylmuramoyl-(N-acetylglucosamine)-L-alanyl-D-glutamyl-meso-2,6-diaminopimeloyl-D-alanyl-D-alanine + UDP (R05032, EC 2.4.1.227). Catalysed by UDP-N-acetylglucosamine--N-acetylmuramyl-(pentapeptide) pyrophosphoryl-undecaprenol N-acetylglucosamine transferase: murG.
UDP-N-acetyl-3-(1-carboxyvinyl)-D-glucosamine => UDP-N-acetylmuramate. UDP-N-acetylmuramate + NADP+ <=> UDP-N-acetyl-3-(1-carboxyvinyl)-D-glucosamine + NADPH + H+ (R03192, EC 1.3.1.98). Catalysed by UDP-N-acetylmuramate dehydrogenase: CFK41_05965.
D-Alanine <=> D-Alanyl-D-alanine. ATP + 2 D-Alanine <=> ADP + Orthophosphate + D-Alanyl-D-alanine (R01150, EC 6.3.2.4). Catalysed by D-alanine-D-alanine ligase: CFK41_07385.
trans,trans-Farnesyl diphosphate => di-trans,poly-cis-Undecaprenyl diphosphate. trans,trans-Farnesyl diphosphate + 8 Isopentenyl diphosphate <=> di-trans,poly-cis-Undecaprenyl diphosphate + 8 Diphosphate (R06447, EC 2.5.1.31). Catalysed by undecaprenyl diphosphate synthase: CFK41_08250.
di-trans,poly-cis-Undecaprenyl diphosphate => di-trans,poly-cis-Undecaprenyl phosphate. di-trans,poly-cis-Undecaprenyl diphosphate + H2O <=> di-trans,poly-cis-Undecaprenyl phosphate + Orthophosphate (R05627, EC 3.6.1.27). Catalysed by undecaprenyl-diphosphatase: CFK41_08620.

[Other genes on the map]
CFK41_11520: cell division protein FtsI [K03587; EC 3.4.16.4]
CFK41_03000: cell division protein FtsI [K05364]
CFK41_10520: D-alanyl-D-alanine carboxypeptidase [K07259; EC 3.4.16.4, 3.4.21.-]
